A KEGG organism pathway
Organism: Enterococcus casseliflavus (Prokaryotes > Bacteria > Bacilli > Enterococcus)
The steps and any description are KEGG's general ones. This genome's genes are matched to them by orthology.

Interactions and regulation (reference wiring, genes placed by orthology):
  ECBG_01272 [cheA] activates ECBG_01274 [cheY] and ECBG_01270 [cheB] by phosphorylation.
  ECBG_01270 [cheB] activates and inhibits ECBG_01239 [mcp] by demethylation.
  ECBG_01239 [mcp] activates the complex of ECBG_01268 [cheW]/ECBG_01275 [cheW] + ECBG_01272 [cheA].
  ECBG_01274 [cheY] acts indirectly on the complex of ECBG_01277 [fliN] + ECBG_01276 [fliM] + ECBG_01247 [fliG].
  ECBG_01274 [cheY] dissociates from ECBG_01273 [cheC].
  ECBG_01273 [cheC] binds ECBG_01269 [cheD].
  ECBG_01269 [cheD] activates ECBG_01239 [mcp].
  The complex of ECBG_01277 [fliN] + ECBG_01276 [fliM] + ECBG_01247 [fliG] acts indirectly on the complex of ECBG_01241 [motA] + ECBG_01240 [motB].
  ECBG_01271 [cheR] activates and inhibits ECBG_01239 [mcp] by methylation.
  ECBG_01277 [fliN] inhibits ECBG_01274 [cheY] by dephosphorylation.

Genes:
  ECBG_01239: hypothetical protein [K03406]
  ECBG_01272: hypothetical protein [K03407; EC 2.7.13.3]
  ECBG_01268: hypothetical protein [K03408]
  ECBG_01275: hypothetical protein [K03408]
  ECBG_01274: hypothetical protein [K03413]
  ECBG_01273: hypothetical protein [K03410]
  ECBG_01270: hypothetical protein [K03412; EC 3.1.1.61, 3.5.1.44]
  ECBG_01269: hypothetical protein [K03411; EC 3.5.1.44]
  ECBG_01271: hypothetical protein [K00575; EC 2.1.1.80]
  ECBG_01247: flagellar motor switch protein FliG [K02410]
  ECBG_01276: flagellar motor switch protein FliM [K02416]
  ECBG_01277: flagellar motor switch protein FliN [K02417]
  ECBG_01241: hypothetical protein [K02556]
  ECBG_01240: hypothetical protein [K02557]

The pathway described above: Bacterial chemotaxis - Enterococcus casseliflavus
KEGG pathway ecas02030
Class: Cellular Processes > Cell motility
